Organism: Cryobacterium luteum. Proteins placed by automatic annotation (unreviewed entries).

Other members. Genes: efp (E3O10_05495, A0A1H8D053)

Pathway: polypeptide chain elongation (protein biosynthesis) in Cryobacterium luteum.
